A KEGG organism pathway
Organism: Pseudovibrio sp. FO-BEG1 (Prokaryotes > Bacteria > Alphaproteobacteria > Pseudovibrio)
Genes are placed on KEGG's reference pathway by orthology. The organism may not use every step.

Reactions
- L-Methionine => S-Adenosyl-L-methionine. Orthophosphate + Diphosphate + S-Adenosyl-L-methionine <=> ATP + L-Methionine + H2O (R00177, EC 2.5.1.6). Catalysed by S-adenosylmethionine synthetase: metK (PSE_0504).
- cis-beta-D-Glucosyl-2-hydroxycinnamate => cis-2-Hydroxycinnamate. cis-beta-D-Glucosyl-2-hydroxycinnamate + H2O <=> cis-2-Hydroxycinnamate + D-Glucose (R04998, EC 3.2.1.21). Catalysed by beta-glucosidase: PSE_1615; beta-glucosidase: bglA (PSE_3649).
- 3-Dehydroshikimate => 3,5-Dehydroshikimate. 3-Dehydroshikimate + NADP+ <=> 3,5-Dehydroshikimate + NADPH + H+ (R12885, EC 1.1.1.25). Catalysed by shikimate dehydrogenase: aroE (PSE_0315).

This pathway is Biosynthesis of various plant secondary metabolites - Pseudovibrio sp. FO-BEG1.
KEGG pathway psf00999
Class: Metabolism > Biosynthesis of other secondary metabolites
